QUERCETIN-ANAERO-DEG in Hypericibacter adhaerens
Subsystem of Hypericibacter-adhaerens (paromita98/RECONSTRUCTION-OF-GENOME-SCALE-METABOLIC-MODEL), a genome-scale metabolic model of Hypericibacter adhaerens. It holds 7 reactions.

- Isosalipurpol → Naringenin in the cytosol. flavanone lyase (decyclizing) (EC 5.5.1.6), no gene assigned.
- 2'-Hydroxychalcone → Flavanone in the cytosol. Flavanone lyase (decyclizing) (EC 5.5.1.6), no gene assigned.
- Isoliquiritigenin → Liquiritigenin in the cytosol. flavanone lyase (decyclizing) (EC 5.5.1.6), no gene assigned.
- Pinocembrin chalcone → Pinocembrin in the cytosol. flavanone lyase (decyclizing) (EC 5.5.1.6), no gene assigned.
- Butein → Butin in the cytosol. flavanone lyase (decyclizing) (EC 5.5.1.6), no gene assigned.
- 2'-Hydroxychalcone → (2S)-Flavanone in the cytosol. Flavanone lyase (decyclizing) (EC 5.5.1.6), no gene assigned.
- Taxifolin ⇌ Alphitonin-c0 in the cytosol. Taxofolin isomerase (EC 5.5.1.6), no gene assigned.